Azospirillum sp. HJ39
=====================

Carbohydrate-active enzymes of this genome, by CAZy family (locus or protein name [GenBank protein]).
Taxonomy ID: 3159496
Lineage: cellular organisms; Bacteria; Pseudomonadati; Pseudomonadota; Alphaproteobacteria; Rhodospirillales; Azospirillaceae; Azospirillum; unclassified Azospirillum
Glycoside Hydrolases (GH) in 62 proteins; GlycosylTransferases (GT) in 105 proteins; Polysaccharide Lyases (PL) in 1 proteins; Carbohydrate Esterases (CE) in 4 proteins; Carbohydrate-Binding Modules (CBM) in 8 proteins

GH1
  ABMY26_34680 [XEY21515.1]
  ABMY26_10695 [XEY17486.1]
  ABMY26_05115 [XEY15614.1]
  ABMY26_10810 [XEY17509.1]
GH2
  ABMY26_10870 [XEY17521.1]
GH3
  ABMY26_31225 (NagZ) [XEY21260.1]
GH4
  ABMY26_10745 [XEY17496.1]
GH5
  ABMY26_30550 [XEY20770.1]
  ABMY26_31890 [XEY21748.1]
GH8
  ABMY26_05175 [XEY15626.1]
GH10
  ABMY26_30540 [XEY20768.1]
GH13
  ABMY26_30285 (TreY) [XEY20719.1]
  ABMY26_30375 [XEY20737.1]
  ABMY26_23420 [XEY18321.1]
  ABMY26_28745 (TreS) [XEY21089.1]
GH13+GH13
  ABMY26_01820 [XEY15982.1]
GH16
  ABMY26_30180 [XEY20699.1]
GH17
  ABMY26_32465 [XEY21861.1]
GH17+GT2
  ABMY26_21480 [XEY17944.1]
  ABMY26_18955 [XEY20206.1]
GH23
  ABMY26_06810 [XEY16555.1]
  ABMY26_12540 [XEY17317.1]
  ABMY26_20425 [XEY20491.1]
  ABMY26_22260 [XEY18094.1]
  ABMY26_21330 [XEY17915.1]
  ABMY26_16160 [XEY19673.1]
  ABMY26_05000 [XEY15593.1]
  ABMY26_35355 [XEY21641.1]
  ABMY26_18615 [XEY20144.1]
  ABMY26_23850 [XEY18404.1]
  ABMY26_00305 [XEY15312.1]
GH24
  ABMY26_22660 [XEY18173.1]
  ABMY26_36610 [XEY22271.1]
  ABMY26_31410 [XEY21660.1]
  ABMY26_26960 [XEY18995.1]
  ABMY26_13340 [XEY17465.1]
GH31
  ABMY26_08905 [XEY17165.1]
GH77
  ABMY26_28775 (MalQ) [XEY21095.1]
GH102
  ABMY26_17975 [XEY20023.1]
  ABMY26_13910 [XEY19248.1]
GH103
  ABMY26_19570 [XEY20328.1]
GH108
  ABMY26_23895 [XEY18413.1]
  ABMY26_06870 [XEY16425.1]
  ABMY26_06375 [XEY16370.1]
GH133
  ABMY26_18310 (fragment) [XEY20085.1]
GH141
  ABMY26_04405 [XEY15474.1]
  ABMY26_01765 [XEY15972.1]
  ABMY26_35450 [XEY22162.1]
  ABMY26_35145 [XEY21602.1]
  ABMY26_26665 [XEY18938.1]
  ABMY26_32000 [XEY21770.1]
GHnc
  ABMY26_07305 [XEY16606.1]
  ABMY26_07285 [XEY16602.1]
  ABMY26_35530 [XEY22178.1]
  ABMY26_12210 [XEY17253.1]
  ABMY26_20515 [XEY17760.1]
GT1
  ABMY26_31825 [XEY21735.1]
  ABMY26_31805 [XEY21731.1]
  ABMY26_01305 [XEY15884.1]
GT2
  ABMY26_24785 [XEY18581.1]
  ABMY26_00980 [XEY15822.1]
  ABMY26_13150 [XEY17432.1]
  ABMY26_00035 [XEY15262.1]
  ABMY26_24790 [XEY18582.1]
  ABMY26_35460 [XEY22164.1]
  ABMY26_30575 [XEY20775.1]
  ABMY26_17600 [XEY20523.1]
  ABMY26_03350 [XEY16262.1]
  ABMY26_36045 [XEY22089.1]
  ABMY26_24625 [XEY18549.1]
  ABMY26_25250 [XEY18668.1]
  ABMY26_35520 [XEY22176.1]
  ABMY26_01895 [XEY15997.1]
  ABMY26_26675 [XEY18939.1]
  ABMY26_36290 [XEY22134.1]
  ABMY26_36095 [XEY22097.1]
  ABMY26_05895 [XEY15764.1]
  ABMY26_05185 (BcsA) [XEY15628.1]
  ABMY26_21890 [XEY18022.1]
  ABMY26_28020 [XEY20953.1]
  ABMY26_36050 [XEY22090.1]
  ABMY26_36335 [XEY22142.1]
  ABMY26_21900 [XEY18024.1]
  ABMY26_29950 [XEY20655.1]
GT4
  ABMY26_15165 (fragment) [XEY19485.1]
  ABMY26_35175 [XEY21608.1]
  ABMY26_14445 [XEY19347.1]
  ABMY26_31810 [XEY21732.1]
  ABMY26_05870 [XEY15760.1]
  ABMY26_05885 [XEY16323.1]
  ABMY26_05915 [XEY15768.1]
  ABMY26_35855 [XEY22242.1]
  ABMY26_21910 [XEY18026.1]
  ABMY26_00060 [XEY15265.1]
  ABMY26_35885 [XEY22060.1]
  ABMY26_35180 [XEY21609.1]
  ABMY26_29970 [XEY20659.1]
  ABMY26_30590 [XEY20778.1]
  ABMY26_31815 [XEY21733.1]
  ABMY26_05880 [XEY15762.1]
  ABMY26_30580 [XEY20776.1]
  ABMY26_35150 [XEY21603.1]
  ABMY26_35775 [XEY22226.1]
  ABMY26_21610 (fragment) [XEY17967.1]
  ABMY26_05900 [XEY15765.1]
  ABMY26_03455 [XEY16283.1]
  ABMY26_36380 [XEY22151.1]
  ABMY26_35975 [XEY22075.1]
  ABMY26_31160 [XEY20874.1]
  ABMY26_16840 [XEY19804.1]
  ABMY26_00020 [XEY15260.1]
  ABMY26_35185 [XEY21610.1]
  ABMY26_29960 [XEY20657.1]
  ABMY26_21175 [XEY17886.1]
GT4+GT4
  ABMY26_35860 [XEY22243.1]
GT5
  ABMY26_15425 (GlgA) [XEY19536.1]
GT7
  ABMY26_17230 (fragment) [XEY19879.1]
GT9
  ABMY26_32400 [XEY21849.1]
  ABMY26_05765 [XEY15739.1]
GT10
  ABMY26_17215 [XEY19876.1]
GT11
  ABMY26_35785 [XEY22228.1]
GT19
  ABMY26_21395 (LpxB) [XEY17927.1]
GT20
  ABMY26_15630 (OtsA) [XEY19576.1]
GT26
  ABMY26_30530 [XEY20766.1]
GT28
  ABMY26_24140 (MurG) [XEY18461.1]
GT30
  ABMY26_16855 [XEY19807.1]
GT32+GT2+GT62
  ABMY26_35515 (fragment) [XEY22175.1]
GT35
  ABMY26_20550 [XEY17767.1]
GT41
  ABMY26_05755 [XEY15737.1]
  ABMY26_07220 [XEY16589.1]
  ABMY26_35800 [XEY22231.1]
  ABMY26_18090 [XEY20045.1]
  ABMY26_20635 [XEY17783.1]
  ABMY26_35965 (fragment) [XEY22073.1]
  ABMY26_17225 [XEY19878.1]
  ABMY26_28390 [XEY21022.1]
  ABMY26_35970 (fragment) [XEY22074.1]
  ABMY26_35815 [XEY22234.1]
GT51
  ABMY26_18560 (PbpC) [XEY20133.1]
  ABMY26_16305 [XEY19702.1]
  ABMY26_25815 (MtgA) [XEY18776.1]
  ABMY26_14580 [XEY19372.1]
GT87
  ABMY26_04770 [XEY15547.1]
  ABMY26_11285 [XEY17597.1]
GT119
  ABMY26_30175 (RodA) [XEY20698.1]
  ABMY26_24135 [XEY18460.1]
GTnc
  ABMY26_07600 [XEY16930.1]
  ABMY26_00055 [XEY15264.1]
  ABMY26_29965 [XEY20658.1]
  ABMY26_35985 (fragment) [XEY22077.1]
  ABMY26_36010 [XEY22082.1]
  ABMY26_30230 (PseG) [XEY20709.1]
  ABMY26_35440 [XEY22160.1]
  ABMY26_35780 [XEY22227.1]
  ABMY26_35845 [XEY22240.1]
  ABMY26_27990 [XEY20947.1]
GTnc+GTnc
  ABMY26_35635 [XEY22199.1]
PLnc
  ABMY26_27200 [XEY19043.1]
CE4
  ABMY26_18325 [XEY20088.1]
  ABMY26_29365 (PuuE) [XEY21209.1]
CE9
  ABMY26_02600 (NagA) [XEY16125.1]
CE11
  ABMY26_24180 (LpxC) [XEY18468.1]
CBM48+GH13
  ABMY26_04980 (GlgX) [XEY15589.1]
  ABMY26_18305 (TreZ) [XEY20084.1]
  ABMY26_28765 (GlgX) [XEY21093.1]
  ABMY26_28750 (GlgB) [XEY21090.1]
CBM48+GH13+GH77
  ABMY26_30280 (TreZ) [XEY20718.1]
CBM50
  ABMY26_13295 [XEY17456.1]
  ABMY26_35470 [XEY22166.1]
CBM50+CBM50
  ABMY26_20685 [XEY17793.1]